# RNA biosynthesis > RNA polymerase II-dependent transcription > transcription co-activation > MEDIATOR complex > head module > component MED6

Organism: Cardamine hirsuta
Source: MapMan bin assignment (PLAZA 5.0)

Genes assigned to this bin (1):
- CARHR097270

Identifier: 15.3.4.4.1.1
Parent bin: RNA biosynthesis > RNA polymerase II-dependent transcription > transcription co-activation > MEDIATOR complex > head module
